Alpha-ribazole biosynthesis in Massilia psychrophila

Class: Nucleoside biosynthesis. Proteins placed by automatic annotation (unreviewed entries).

Sub-pathway: alpha-ribazole from 5,6-dimethylbenzimidazole
Step 1 of 2: nicotinate-nucleotide--dimethylbenzimidazole phosphoribosyltransferase (EC 2.4.2.21). Genes: cobT (CR103_19220, A0A2G8SWV8)
  5,6-dimethylbenzimidazole + nicotinate beta-D-ribonucleotide = alpha-ribazole 5'-phosphate + nicotinate + H(+) [RHEA:11196]
